Pathway: Riboflavin metabolism - Roseimaritima multifibrata
KEGG pathway rml00740
Organism: Roseimaritima multifibrata (Prokaryotes > Bacteria > Planctomycetota > Roseimaritima)
Derived from the reference map by orthology, which does not show that the pathway is active here.
Class: Metabolism > Metabolism of cofactors and vitamins

Riboflavin biosynthesis, plants and bacteria, GTP => riboflavin/FMN/FAD (module M00125, partly present)
1. GTP => 2,5-Diamino-6-(5-phospho-D-ribosylamino)pyrimidin-4(3H)-one. GTP + 4 H2O <=> Formate + 2,5-Diamino-6-(5-phospho-D-ribosylamino)pyrimidin-4(3H)-one + 2 Orthophosphate (R00425, EC 3.5.4.25). Catalysed by 3,4-dihydroxy 2-butanone 4-phosphate synthase / GTP cyclohydrolase II: ribBA (FF011L_15030).
2. 2,5-Diamino-6-(5-phospho-D-ribosylamino)pyrimidin-4(3H)-one => 5-Amino-6-(5'-phosphoribosylamino)uracil. 2,5-Diamino-6-(5-phospho-D-ribosylamino)pyrimidin-4(3H)-one + H2O <=> 5-Amino-6-(5'-phosphoribosylamino)uracil + Ammonia (R03459, EC 3.5.4.26). Catalysed by diaminohydroxyphosphoribosylaminopyrimidine deaminase / 5-amino-6-(5-phosphoribosylamino)uracil reductase: ribD (FF011L_14480).
3. 5-Amino-6-(5'-phosphoribosylamino)uracil => 5-Amino-6-(5'-phospho-D-ribitylamino)uracil. 5-Amino-6-(5'-phospho-D-ribitylamino)uracil + NADP+ <=> 5-Amino-6-(5'-phosphoribosylamino)uracil + NADPH + H+ (R03458, EC 1.1.1.193). Catalysed by diaminohydroxyphosphoribosylaminopyrimidine deaminase / 5-amino-6-(5-phosphoribosylamino)uracil reductase: ribD.
4. 5-Amino-6-(5'-phospho-D-ribitylamino)uracil => 5-Amino-6-(1-D-ribitylamino)uracil. Reaction R07280. No gene is listed for this step.
5. New starting compound: D-Ribulose 5-phosphate => L-3,4-Dihydroxybutan-2-one 4-phosphate. D-Ribulose 5-phosphate <=> L-3,4-Dihydroxybutan-2-one 4-phosphate + Formate (R07281, EC 4.1.99.12). Catalysed by 3,4-dihydroxy 2-butanone 4-phosphate synthase / GTP cyclohydrolase II: ribBA.
6. 5-Amino-6-(1-D-ribitylamino)uracil + L-3,4-Dihydroxybutan-2-one 4-phosphate => 6,7-Dimethyl-8-(D-ribityl)lumazine. 5-Amino-6-(1-D-ribitylamino)uracil + L-3,4-Dihydroxybutan-2-one 4-phosphate <=> 6,7-Dimethyl-8-(D-ribityl)lumazine + 2 H2O + Orthophosphate (R04457, EC 2.5.1.78). Catalysed by 6,7-dimethyl-8-ribityllumazine synthase: ribH (FF011L_24460).
7. 6,7-Dimethyl-8-(D-ribityl)lumazine => Riboflavin. 2 6,7-Dimethyl-8-(D-ribityl)lumazine <=> Riboflavin + 5-Amino-6-(1-D-ribitylamino)uracil (R00066, EC 2.5.1.9). Catalysed by riboflavin synthase: ribE (FF011L_00750).
8. Riboflavin => FMN. ATP + Riboflavin <=> ADP + FMN (R00549, EC 2.7.1.26). Catalysed by riboflavin kinase / FMN adenylyltransferase: ribF (FF011L_46000).
9. FMN => FAD. ATP + FMN <=> Diphosphate + FAD (R00161, EC 2.7.7.2). Catalysed by riboflavin kinase / FMN adenylyltransferase: ribF.

Further reactions
- Dimethylallyl phosphate + Reduced FMN => Prenylated FMNH2. Dimethylallyl phosphate + Reduced FMN <=> Prenylated FMNH2 + Orthophosphate (R11225, EC 2.5.1.129). Catalysed by flavin prenyltransferase: FF011L_21910.
- Dimethylallyl diphosphate => Dimethylallyl phosphate. Dimethylallyl diphosphate + H2O <=> Dimethylallyl phosphate + Orthophosphate (R12896, EC 3.6.1.-). Catalysed by ADP-ribose diphosphatase: nudF (FF011L_07350).
